Organism: Zea mays
Source: MapMan bin assignment (MapMan store resource 537)

Serine C-palmitoyltransferase activity (18):
LOC100303897 Zm00001d035210 LOC100281549 Zm00001d019550 Zm00001d029958 LOC103633646 Zm00001d005425 Zm00001d003934 LOC100285632 LOC103652945 LOC732780 LOC100273730 LOC100282213 LOC103655347 LOC100276971 LOC103646898 LOC100282252 LOC100282573

Ketosphinganine reductase (2):
- LOC100384036 (uncharacterized LOC100384036)
- LOC100193352 (3-ketodihydrosphingosine reductase)

Sphingobase hydroxylase (10):
- LOC100273604 (Sphinganine C4-monooxygenase 1)
- LOC100273655 (protein SUR2)
- LOC100277100 (uncharacterized LOC100277100)
- LOC100282881 (protein SUR2)
- LOC100283399 (protein SUR2)
- LOC103636134 (sphinganine C4-monooxygenase 1)
- LOC103651403 (sphinganine C(4)-monooxygenase 1-like)
- LOC103652928 (sphinganine C4-monooxygenase 2)
- LOC103655903 (sphinganine C4-monooxygenase 1)
- LOC107436073 (Sphinganine C4-monooxygenase 1)

Delta-4 desaturase (1):
LOC103646156

Synthase (7):
LOC100192594, LOC100282996, LOC100193560, LOC100282784, LOC103653686, LOC100282886, LOC100216857

MapMan bin: Lipid metabolism > sphingolipid metabolism > ceramide biosynthesis
Identifier: 5.4.1
Parent bin: Lipid metabolism > sphingolipid metabolism
Child terms with annotated genes: Lipid metabolism > sphingolipid metabolism > ceramide biosynthesis > serine C-palmitoyltransferase activity (18); Lipid metabolism > sphingolipid metabolism > ceramide biosynthesis > ketosphinganine reductase (TSC10) (2); Lipid metabolism > sphingolipid metabolism > ceramide biosynthesis > sphingobase hydroxylase (SBH/SUR2) (10); Lipid metabolism > sphingolipid metabolism > ceramide biosynthesis > delta-4 sphingolipid desaturase (DSD) (1); Lipid metabolism > sphingolipid metabolism > ceramide biosynthesis > ceramide synthase (LOH) (7)
